1777.3 (emmamglass/ProbioticsAndWomensHealth): Fructose and mannose metabolism
Organism: Mycobacterium gastri
13 reactions and 22 genes.
The model file names no subsystems; reactions are grouped by the subsystem or pathway that their identifiers have in BiGG, VMH, KEGG or MetaCyc, so a group may be only a fragment of its pathway.
The model names genes by KEGG entries, such as mkn:MKAN_05460. These are probably homologs, not this organism's own genes.

reaction | equation | compartment | EC | gene rule | PMID
rxn08113_c: D-Allose-6-Phosphate Aldose-Ketose-Isomerase | D-Allose 6-phosphate <-> Allulose 6-phosphate | cytosol | 5.3.1.- | mkn:MKAN_05460 | -
rxn00634_c: D-Glucitol:NAD+ 2-oxidoreductase | Sorbitol + NAD <-> NADH + H+ + D-Fructose | cytosol | 1.1.1.124, 1.1.1.138, 1.1.1.14 | pbf:CFX0092_A1384 or bmet:BMMGA3_13950 | -
rxn32658_c: ATP:D-fructose 6-phosphotransferase | D-Fructose + ATP <-> 6-O-phosphonato-beta-D-fructofuranose + ADP + H+ | cytosol | 2.7.1.1, 2.7.1.4 | micg:GJV80_01630 | -
rxn15298_c: Diphosphate:Beta-D-Fructose-6-Phosphate 1-Phosphotransferase | PPi + 6-O-phosphonato-beta-D-fructofuranose <-> 1,6-di-O-phosphonato-beta-D-fructofuranose + Phosphate + H+ | cytosol | 2.7.1.90 | mkn:MKAN_03635 or mkn:MKAN_23490 | -
rxn32684_c: D-mannose-6-phosphate aldose-ketose-isomerase | D-mannose-6-phosphate <-> 6-O-phosphonato-beta-D-fructofuranose | cytosol | 5.3.1.8 | phw:G7075_10375 or mkn:MKAN_21230 | -
rxn15088_c: beta-D-Fructan fructohydrolase | Levan + H2O <-> D-Fructose | cytosol | 3.2.1.80 | marf:CJ739_2575 | -
rxn15351_c: Protein-N(pai)-phosphohistidine:sugar N(pai)-phosphotransferase | beta-D-Mannose + Protein N-pros-phosphohistidine <-> D-mannose-6-phosphate + Protein histidine | cytosol | 2.7.1.69 | lzh:D1B17_12095 | -
rxn32754_c: D-Mannose 6-phosphate 1,6-phosphomutase | D-Mannose1-phosphate <-> D-mannose-6-phosphate | cytosol | 5.4.2.8 | mkn:MKAN_21220 or mkn:MKAN_20830 | -
rxn33633_c: Mannose-1-Phosphate Guanylyltransferase | D-Mannose1-phosphate + GTP -> PPi + GDP-mannose | cytosol | 2.7.7.13 | cgt:cgR_2694 or mkn:MKAN_21180 | -
rxn38114_c: GDP-D-mannose 4,6-dehydratase | GDP-mannose -> H2O + GDP-4-dehydro-D-rhamnose | cytosol | 4.2.1.47 | mkn:MKAN_23850 or hty:BN2458_PEG0800 | -
rxn32399_c: GDP-L-fucose synthase | GDP-4-dehydro-D-rhamnose + NADPH + H+ <-> GDP-L-fucose + NADP | cytosol | 1.1.1.271 | mkn:MKAN_23855 | -
rxn38459_c: D-Fructose 1-phosphate D-glyceraldehyde-3-phosphate-lyase | D-fructose-1-phosphate <-> Glycerone-phosphate + D-Glyceraldehyde | cytosol | 4.1.2.13 | mkn:MKAN_17620 | -
rxn31851_c: L-Fuculose-1-Phosphate Lactaldehyde-Lyase | L-Fuculose1-phosphate <-> L-Lactaldehyde + Glycerone-phosphate | cytosol | 4.1.2.17 | mkn:MKAN_26280 or halc:EY643_13550 or apn:Asphe3_40730 or mkn:MKAN_19805 | -

Genes: mkn:MKAN_05460, mkn:MKAN_23855, mkn:MKAN_23850, hty:BN2458_PEG0800, micg:GJV80_01630, pbf:CFX0092_A1384, bmet:BMMGA3_13950, marf:CJ739_2575, lzh:D1B17_12095, cgt:cgR_2694, mkn:MKAN_21180, mkn:MKAN_03635, mkn:MKAN_23490, mkn:MKAN_17620, mkn:MKAN_21220, mkn:MKAN_20830, mkn:MKAN_26280, halc:EY643_13550, apn:Asphe3_40730, mkn:MKAN_19805, phw:G7075_10375, mkn:MKAN_21230